3-chlorocatechol degradation in Burkholderia pseudomallei K96243

Class: Aromatic compound metabolism. Proteins placed by automatic annotation (unreviewed entries).

Other members. Genes: catB (BPSS1891, Q63J25)
